Organism: Citrus clementina
Source: MapMan bin assignment (PLAZA 5.0)

Subgroup 1 (1):
LOC18048470

Subgroup 2 (1):
- LOC18037718 (DNA-(apurinic or apyrimidinic site) lyase 2)

Subgroup 3 (1):
LOC18032036

MapMan bin: DNA damage response > base excision repair (BER) > apurinic/apyrimidinic (AP) endonuclease activities
Identifier: 14.5.10
Parent bin: DNA damage response > base excision repair (BER)
Child terms with annotated genes: DNA damage response > base excision repair (BER) > apurinic/apyrimidinic (AP) endonuclease activities > AP-endonuclease (APE1) (1); DNA damage response > base excision repair (BER) > apurinic/apyrimidinic (AP) endonuclease activities > AP-endonuclease (APE2) (1); DNA damage response > base excision repair (BER) > apurinic/apyrimidinic (AP) endonuclease activities > AP-endonuclease (ARP) (1)
